A KEGG organism pathway
Organism: Pontibacter korlensis (Prokaryotes > Bacteria > Bacteroidota > Pontibacter)
Projected from a reference pathway through KEGG orthologs, so not all of it need apply to this organism.

[Reaction sequence 1 (genes listed for only part of it)]
Step 1: L-Leucine <=> 4-Methyl-2-oxopentanoate. L-Leucine + 2-Oxoglutarate <=> 4-Methyl-2-oxopentanoate + L-Glutamate (R01090, EC 2.6.1.42). Catalysed by branched-chain amino acid aminotransferase: PKOR_10025, PKOR_13880, PKOR_13885.
Step 2: 4-Methyl-2-oxopentanoate + Enzyme N6-(lipoyl)lysine => [Dihydrolipoyllysine-residue (2-methylpropanoyl)transferase] S-(3-methylbutanoyl)dihydrolipoyllysine. 4-Methyl-2-oxopentanoate + Thiamin diphosphate <=> 3-Methyl-1-hydroxybutyl-ThPP + CO2 (R07601, EC 1.2.4.4). Catalysed by 2-oxoisovalerate dehydrogenase E1 component: PKOR_07455, PKOR_18320. Then: 3-Methyl-1-hydroxybutyl-ThPP + Enzyme N6-(lipoyl)lysine <=> [Dihydrolipoyllysine-residue (2-methylpropanoyl)transferase] S-(3-methylbutanoyl)dihydrolipoyllysine + Thiamin diphosphate (R07602, EC 1.2.4.4). Catalysed by 2-oxoisovalerate dehydrogenase E1 component: PKOR_07455, PKOR_18320.
Step 3: [Dihydrolipoyllysine-residue (2-methylpropanoyl)transferase] S-(3-methylbutanoyl)dihydrolipoyllysine => 3-Methylbutanoyl-CoA + Enzyme N6-(dihydrolipoyl)lysine. Reaction R04097. No gene is listed for this step.
Step 4: Enzyme N6-(dihydrolipoyl)lysine => Enzyme N6-(lipoyl)lysine. Enzyme N6-(dihydrolipoyl)lysine + NAD+ <=> Enzyme N6-(lipoyl)lysine + NADH + H+ (R07618, EC 1.8.1.4). Catalysed by dihydrolipoyl dehydrogenase: PKOR_07600, PKOR_12505, PKOR_22555.
Step 5: From the product of step 3: 3-Methylbutanoyl-CoA => 3-Methylcrotonyl-CoA. Reaction R04095. No gene is listed for this step.
Step 6: 3-Methylcrotonyl-CoA => 3-Methylglutaconyl-CoA. ATP + 3-Methylcrotonyl-CoA + HCO3- <=> ADP + Orthophosphate + 3-Methylglutaconyl-CoA (R04138, EC 6.4.1.4). Catalysed by 3-methylcrotonyl-CoA carboxylase beta subunit: PKOR_09775.
Step 7: 3-Methylglutaconyl-CoA <=> (S)-3-Hydroxy-3-methylglutaryl-CoA. (S)-3-Hydroxy-3-methylglutaryl-CoA <=> 3-Methylglutaconyl-CoA + H2O (R02085, EC 4.2.1.18). Catalysed by methylglutaconyl-CoA hydratase: PKOR_22165.
Step 8: (S)-3-Hydroxy-3-methylglutaryl-CoA => Acetoacetate. (S)-3-Hydroxy-3-methylglutaryl-CoA <=> Acetyl-CoA + Acetoacetate (R01360, EC 4.1.3.4). Catalysed by hydroxymethylglutaryl-CoA lyase: PKOR_21580.

[Reaction sequence 2]
Step 1: Propanoyl-CoA => (S)-Methylmalonyl-CoA. ATP + Propanoyl-CoA + HCO3- <=> ADP + Orthophosphate + (S)-Methylmalonyl-CoA (R01859, EC 6.4.1.3). Catalysed by propionyl-CoA carboxylase beta subunit: PKOR_02005.
Step 2: (S)-Methylmalonyl-CoA <=> (R)-Methylmalonyl-CoA. (R)-Methylmalonyl-CoA <=> (S)-Methylmalonyl-CoA (R02765, EC 5.1.99.1). Catalysed by methylmalonyl-CoA/ethylmalonyl-CoA epimerase: PKOR_22260.
Step 3: (R)-Methylmalonyl-CoA <=> Succinyl-CoA (R00833, EC 5.4.99.2). Catalysed by methylmalonyl-CoA mutase: PKOR_09840, PKOR_09855.

[Further reactions]
  L-Leucine <=> 4-Methyl-2-oxopentanoate. L-Leucine + H2O + NAD+ <=> 4-Methyl-2-oxopentanoate + Ammonia + NADH + H+ (R01088, EC 1.4.1.9). Catalysed by leucine dehydrogenase: PKOR_06820.
  3-Methyl-2-oxobutanoic acid + Thiamin diphosphate => 2-Methyl-1-hydroxypropyl-ThPP. 3-Methyl-2-oxobutanoic acid + Thiamin diphosphate <=> 2-Methyl-1-hydroxypropyl-ThPP + CO2 (R07599, EC 1.2.4.4). Catalysed by 2-oxoisovalerate dehydrogenase E1 component: PKOR_07455, PKOR_18320.
  2-Methyl-1-hydroxypropyl-ThPP + Enzyme N6-(lipoyl)lysine <=> [Dihydrolipoyllysine-residue (2-methylpropanoyl)transferase] S-(2-methylpropanoyl)dihydrolipoyllysine + Thiamin diphosphate (R07600, EC 1.2.4.4). Catalysed by 2-oxoisovalerate dehydrogenase E1 component: PKOR_07455, PKOR_18320.
  (S)-3-Methyl-2-oxopentanoic acid + Thiamin diphosphate => 2-Methyl-1-hydroxybutyl-ThPP. (S)-3-Methyl-2-oxopentanoic acid + Thiamin diphosphate <=> 2-Methyl-1-hydroxybutyl-ThPP + CO2 (R07603, EC 1.2.4.4). Catalysed by 2-oxoisovalerate dehydrogenase E1 component: PKOR_07455, PKOR_18320.
  Enzyme N6-(lipoyl)lysine + 2-Methyl-1-hydroxybutyl-ThPP => [Dihydrolipoyllysine-residue (2-methylpropanoyl)transferase] S-(2-methylbutanoyl)dihydrolipoyllysine + Thiamin diphosphate. 2-Methyl-1-hydroxybutyl-ThPP + Enzyme N6-(lipoyl)lysine <=> [Dihydrolipoyllysine-residue (2-methylpropanoyl)transferase] S-(2-methylbutanoyl)dihydrolipoyllysine + Thiamin diphosphate (R07604, EC 1.2.4.4). Catalysed by 2-oxoisovalerate dehydrogenase E1 component: PKOR_07455, PKOR_18320.
  2-Methylacetoacetyl-CoA => Propanoyl-CoA + Acetyl-CoA. Propanoyl-CoA + Acetyl-CoA <=> CoA + 2-Methylacetoacetyl-CoA (R00927, EC 2.3.1.16). Catalysed by acetyl-CoA acyltransferase: PKOR_04350.
  Acetyl-CoA <=> Acetoacetyl-CoA. 2 Acetyl-CoA <=> CoA + Acetoacetyl-CoA (R00238, EC 2.3.1.16, 2.3.1.9). Catalysed by acetyl-CoA C-acetyltransferase: PKOR_14875; acetyl-CoA acyltransferase: PKOR_04350.
  (S)-Methylmalonate semialdehyde => Methylmalonate. (S)-Methylmalonate semialdehyde + NAD+ + H2O <=> Methylmalonate + NADH + H+ (R03869, EC 1.2.1.3). Catalysed by aldehyde dehydrogenase (NAD+): PKOR_21585.
  Acetoacetate <=> Acetoacetyl-CoA. Succinyl-CoA + Acetoacetate <=> Succinate + Acetoacetyl-CoA (R00410, EC 2.8.3.5). Catalysed by 3-oxoacid CoA-transferase subunit A: PKOR_16935; 3-oxoacid CoA-transferase subunit B: PKOR_16930.
  L-Valine <=> 3-Methyl-2-oxobutanoic acid. L-Valine + 2-Oxoglutarate <=> 3-Methyl-2-oxobutanoic acid + L-Glutamate (R01214, EC 2.6.1.42). Catalysed by branched-chain amino acid aminotransferase: PKOR_10025, PKOR_13880, PKOR_13885.
  L-Valine <=> 3-Methyl-2-oxobutanoic acid. L-Valine + H2O + NAD+ <=> 3-Methyl-2-oxobutanoic acid + Ammonia + NADH + H+ (R01434, EC 1.4.1.9). Catalysed by leucine dehydrogenase: PKOR_06820.
  L-Isoleucine <=> (S)-3-Methyl-2-oxopentanoic acid. L-Isoleucine + 2-Oxoglutarate <=> (S)-3-Methyl-2-oxopentanoic acid + L-Glutamate (R02199, EC 2.6.1.42). Catalysed by branched-chain amino acid aminotransferase: PKOR_10025, PKOR_13880, PKOR_13885.

This pathway is Valine, leucine and isoleucine degradation - Pontibacter korlensis.
KEGG pathway pko00280
Class: Metabolism > Amino acid metabolism
